Edwardsiella piscicida A15-1679
===============================

Carbohydrate-active enzymes of this genome, by CAZy family (locus or protein name [GenBank protein]).
Taxonomy ID: 1263550
Lineage: cellular organisms; Bacteria; Pseudomonadati; Pseudomonadota; Gammaproteobacteria; Enterobacterales; Hafniaceae; Edwardsiella
Glycoside Hydrolases (GH) in 33 proteins; GlycosylTransferases (GT) in 45 proteins; Polysaccharide Lyases (PL) in 2 proteins; Carbohydrate Esterases (CE) in 3 proteins; Carbohydrate-Binding Modules (CBM) in 7 proteins

GH1 (2): AABD62_08390 (AscB) [XIC89156.1]; AABD62_14515 [XIC87050.1]
GH2 (1): AABD62_09545 [XIC86139.1]
GH3 (4): AABD62_14005 [XIC86959.1]; AABD62_09100 (NagZ) [XIC86057.1]; AABD62_11545 (BglX) [XIC86517.1]; AABD62_00085 [XIC87562.1]
GH4 (2): AABD62_14700 [XIC87084.1]; AABD62_09230 [XIC86080.1]
GH8 (1): AABD62_16415 (BcsZ) [XIC87398.1]
GH13 (1): AABD62_08110 [XIC88993.1]
GH20 (1): AABD62_12745 [XIC89187.1]
GH23 (6): AABD62_12065 [XIC86618.1]; AABD62_12985 [XIC86777.1]; AABD62_02610 (SltY) [XIC89104.1]; AABD62_04295 [XIC88310.1]; AABD62_03745 (MltF) [XIC88211.1]; AABD62_07615 [XIC88902.1]
GH23+CBM50+CBM50 (1): AABD62_13790 (MltD) [XIC86928.1]
GH24 (1): AABD62_09375 [XIC89165.1]
GH31 (1): AABD62_14740 [XIC87092.1]
GH33 (1): AABD62_06015 [XIC88619.1]
GH73 (1): AABD62_05960 (FlgJ) [XIC88608.1]
GH77 (1): AABD62_16055 (MalQ) [XIC87332.1]
GH102 (1): AABD62_03465 (MltA) [XIC88159.1]
GH103 (1): AABD62_12225 (MltB) [XIC86647.1]
GH105 (1): AABD62_12325 [XIC86667.1]
GH108 (1): AABD62_07915 [XIC88957.1]
GH154 (1): AABD62_12310 [XIC86664.1]
GH186 (1): AABD62_05565 [XIC88540.1]
GT2 (10): AABD62_16425 (BcsA) [XIC87400.1]; AABD62_04045 [XIC88263.1]; AABD62_06245 (ArnC) [XIC88659.1]; AABD62_05570 (MdoH) [XIC88541.1]; AABD62_05750 [XIC88574.1]; AABD62_09610 [XIC86152.1]; AABD62_05760 [XIC88576.1]; AABD62_09525 [XIC86135.1]; AABD62_00205 [XIC87584.1]; AABD62_09560 [XIC86142.1]
GT4 (9): AABD62_00235 [XIC87590.1]; AABD62_05765 [XIC88577.1]; AABD62_00240 [XIC87591.1]; AABD62_00220 [XIC87587.1]; AABD62_05775 [XIC88579.1]; AABD62_05770 [XIC88578.1]; AABD62_00245 [XIC87592.1]; AABD62_09620 [XIC86153.1]; AABD62_00215 [XIC87586.1]
GT5 (1): AABD62_16080 (GlgA) [XIC87336.1]
GT9 (3): AABD62_00225 (RfaQ) [XIC87588.1]; AABD62_00255 (RfaC) [XIC87594.1]; AABD62_00260 (RfaF) [XIC87595.1]
GT19 (1): AABD62_03635 (LpxB) [XIC88191.1]
GT25 (1): AABD62_11070 [XIC86427.1]
GT26 (1): AABD62_00415 (WecG) [XIC87623.1]
GT28 (1): AABD62_03085 (MurG) [XIC88091.1]
GT30 (1): AABD62_00210 (WaaA) [XIC87585.1]
GT35 (3): AABD62_13095 [XIC86799.1]; AABD62_16085 (GlgP) [XIC89213.1]; AABD62_16050 (MalP) [XIC87331.1]
GT51 (3): AABD62_03360 (MrcB) [XIC88142.1]; AABD62_02555 (MtgA) [XIC87997.1]; AABD62_15875 (MrcA) [XIC87299.1]
GT52 (1): AABD62_05800 [XIC88584.1]
GT56 (1): AABD62_00405 [XIC87621.1]
GT73 (1): AABD62_11535 [XIC86515.1]
GT82 (1): AABD62_05830 [XIC88589.1]
GT83 (1): AABD62_06260 (ArnT) [XIC88662.1]
GT119 (2): AABD62_03080 (FtsW) [XIC89109.1]; AABD62_12935 (MrdB) [XIC86767.1]
GT120 (1): AABD62_00410 (WzyE) [XIC87622.1]
GT121 (1): AABD62_00250 [XIC87593.1]
GT134 (1): AABD62_05755 (WzY) [XIC88575.1]
GTnc (1): AABD62_05675 [XIC88559.1]
PL8 (2): AABD62_14270 [XIC87006.1]; AABD62_14265 [XIC87005.1]
CE9 (2): AABD62_12775 (NagA) [XIC86742.1]; AABD62_12330 (NagA) [XIC86668.1]
CE11 (1): AABD62_03115 (LpxC) [XIC88097.1]
CBM34+GH13 (1): AABD62_04595 (MalZ) [XIC88365.1]
CBM48+GH13 (2): AABD62_16065 (GlgB) [XIC87334.1]; AABD62_16070 (GlgX) [XIC89212.1]
CBM50 (2): AABD62_06970 (MepM) [XIC88789.1]; AABD62_14060 (NlpD) [XIC89194.1]
CBM50+CBM50 (1): AABD62_01635 (AmiB) [XIC89098.1]